TCA cycle in Chamaesiphon minutus PCC 6605

Genome GCF_000317145.1 (Cyanobacteriota); 8 of 16 orthologous groups present.

- GltA, Citrate synthase (COG0372; EC 2.3.3.16): CHA6605_RS24960 (WP_015162152.1, 393 aa)
  oxaloacetate + acetyl-CoA + H2O = citrate + CoA + H(+)
- AcnB, Aconitase B (COG1049; EC 4.2.1.3): CHA6605_RS19050 (WP_015161032.1, 860 aa)
  citrate = D-threo-isocitrate
- IcdM, Isocitrate dehydrogenase (COG2838; EC 1.1.1.42): CHA6605_RS25610 (WP_015162275.1, 743 aa)
  D-threo-isocitrate + NADP(+) = 2-oxoglutarate + CO2 + NADPH
- LeuB, Isocitrate dehydrogenase (COG0473; EC 1.1.1.42): CHA6605_RS20390 (WP_015161281.1, 362 aa)
  D-threo-isocitrate + NADP(+) = 2-oxoglutarate + CO2 + NADPH
- SucD, Succinyl-CoA synthetase, alpha subunit (COG0074; EC 6.2.1.5): CHA6605_RS17710 (WP_015160779.1, 299 aa)
  succinate + ATP + CoA = succinyl-CoA + ADP + phosphate
- SucC, Succinyl-CoA synthetase, beta subunit (COG0045; EC 6.2.1.5): CHA6605_RS17715 (WP_015160780.1, 369 aa)
  succinate + ATP + CoA = succinyl-CoA + ADP + phosphate
- SdhA, Succinate dehydrogenase, flavoprotein subunit (COG1053; EC 1.3.5.1): CHA6605_RS11000 (WP_015159533.1, 567 aa), CHA6605_RS22510 (WP_015161681.1, 636 aa)
  a quinone + succinate = fumarate + a quinol
- SdhB/FrdB, Succinate dehydrogenase, Fe-S protein subunit (COG0479; EC 1.3.5.1): CHA6605_RS22505 (WP_015161680.1, 245 aa)
  a quinone + succinate = fumarate + a quinol
Not found in this genome: AcnA (COG1048), Icd (COG0538), SucA (COG0567), TtdA (COG1951), FumA (COG1838), FumC (COG0114), Mdh (COG0039), AllD (COG2055)
